N-acetylneuraminate degradation in Saccharopolyspora terrae

Class: Amino-sugar metabolism. Proteins placed by automatic annotation (unreviewed entries).

Sub-pathway: D-fructose 6-phosphate from N-acetylneuraminate
Step 3 of 5: N-acylglucosamine-6-phosphate 2-epimerase (EC 5.1.3.9). Genes: E1181_06580 (A0A4R4VTK4)
  an N-acyl-D-glucosamine 6-phosphate = an N-acyl-D-mannosamine 6-phosphate [RHEA:23932]
